A KEGG organism pathway
Organism: Bartonella tribocorum BM1374166 (Prokaryotes > Bacteria > Alphaproteobacteria > Bartonella)
Projected from a reference pathway through KEGG orthologs, so not all of it need apply to this organism.

Reaction sequence 1:
Step 1: L-Glutamate => gamma-L-Glutamyl-L-cysteine. ATP + L-Glutamate + L-Cysteine <=> ADP + Orthophosphate + gamma-L-Glutamyl-L-cysteine (R00894, EC 6.3.2.2). Catalysed by glutamate---cysteine ligase: gshA (BM1374166_00568).
Step 2: gamma-L-Glutamyl-L-cysteine => Glutathione. ATP + gamma-L-Glutamyl-L-cysteine + Glycine <=> ADP + Orthophosphate + Glutathione (R00497, EC 6.3.2.3). Catalysed by glutathione synthase: gshB (BM1374166_00241).

Further reactions:
* NADPH + Glutathione disulfide => NADP+ + Glutathione. 2 Glutathione + NADP+ <=> Glutathione disulfide + NADPH + H+ (R00115, EC 1.8.1.7). Catalysed by glutathione reductase (NADPH): gor (BM1374166_00872).
* Cys-Gly => Glycine + L-Cysteine. Cys-Gly + H2O <=> L-Cysteine + Glycine (R00899, EC 3.4.11.1, 3.4.11.2). Catalysed by leucyl aminopeptidase: pepA (BM1374166_00205); aminopeptidase N: pepN (BM1374166_00702).
* RX + Glutathione => R-S-Glutathione. RX + Glutathione <=> Halide + R-S-Glutathione (R03522, EC 2.5.1.18). Catalysed by glutathione S-transferase: BM1374166_01771.
* R-S-Cysteinylglycine => S-Substituted L-cysteine + Glycine. R-S-Cysteinylglycine + H2O <=> S-Substituted L-cysteine + Glycine (R04951, EC 3.4.11.1, 3.4.11.2). Catalysed by leucyl aminopeptidase: pepA; aminopeptidase N: pepN.
* NADP+ => NADPH. Isocitrate + NADP+ <=> 2-Oxoglutarate + CO2 + NADPH + H+ (R00267, EC 1.1.1.42). Catalysed by isocitrate dehydrogenase: icdA (BM1374166_01314), hicd (BM1374166_01889).
* NADP+ => NADPH. beta-D-Glucose 6-phosphate + NADP+ <=> D-Glucono-1,5-lactone 6-phosphate + NADPH + H+ (R02736, EC 1.1.1.363, 1.1.1.49). Catalysed by glucose-6-phosphate 1-dehydrogenase: zwf (BM1374166_00561).
* L-Ornithine => Putrescine. L-Ornithine <=> Putrescine + CO2 (R00670, EC 4.1.1.17). Catalysed by ornithine decarboxylase: BM1374166_01649.

This pathway is Glutathione metabolism - Bartonella tribocorum BM1374166.
KEGG pathway btx00480
Class: Metabolism > Metabolism of other amino acids

Modules complete in this genome:
* Glutathione biosynthesis, glutamate => glutathione (M00118)
